Organism: Neorhizobium lilium. Proteins placed by automatic annotation (unreviewed entries).

Member: 3-hydroxyacyl-CoA dehydrogenase (EC 1.1.1.35). Genes: EPK99_14805 (A0A3S3VL41)
  a (3S)-3-hydroxyacyl-CoA + NAD(+) = a 3-oxoacyl-CoA + NADH + H(+) [RHEA:22432]

Pathway: fatty acid beta-oxidation (lipid metabolism) in Neorhizobium lilium.
